Pathway: Vitamin B6 metabolism - Sphingomonas panacis
KEGG pathway span00750
Organism: Sphingomonas panacis (Prokaryotes > Bacteria > Alphaproteobacteria > Sphingomonas)
Genes are placed on KEGG's reference pathway by orthology. The organism may not use every step.
Class: Metabolism > Metabolism of cofactors and vitamins

## Pyridoxal phosphate biosynthesis, erythrose-4P => pyridoxal-P (module M00124, partly present)
1. D-Erythrose 4-phosphate <=> 4-Phospho-D-erythronate. Reaction R01825. No gene is listed for this step.
2. 4-Phospho-D-erythronate <=> 2-Oxo-3-hydroxy-4-phosphobutanoate. Reaction R04210. No gene is listed for this step.
3. 2-Oxo-3-hydroxy-4-phosphobutanoate <=> O-Phospho-4-hydroxy-L-threonine. O-Phospho-4-hydroxy-L-threonine + 2-Oxoglutarate <=> 2-Oxo-3-hydroxy-4-phosphobutanoate + L-Glutamate (R05085, EC 2.6.1.52). Catalysed by phosphoserine aminotransferase: AWL63_00900.
4. O-Phospho-4-hydroxy-L-threonine => 2-Amino-3-oxo-4-phosphonooxybutyrate. O-Phospho-4-hydroxy-L-threonine + NAD+ <=> 2-Amino-3-oxo-4-phosphonooxybutyrate + NADH + H+ (R05681, EC 1.1.1.262). Catalysed by 4-hydroxythreonine-4-phosphate dehydrogenase: pdxA (AWL63_21430).
5. 2-Amino-3-oxo-4-phosphonooxybutyrate => 3-Amino-2-oxopropyl phosphate. 2-Amino-3-oxo-4-phosphonooxybutyrate <=> 3-Amino-2-oxopropyl phosphate + CO2 (R07406, EC 1.1.1.262). Catalysed by 4-hydroxythreonine-4-phosphate dehydrogenase: pdxA.
6. 3-Amino-2-oxopropyl phosphate => Pyridoxine phosphate. 3-Amino-2-oxopropyl phosphate + 1-Deoxy-D-xylulose 5-phosphate <=> Pyridoxine phosphate + Orthophosphate + 2 H2O (R05838, EC 2.6.99.2). Catalysed by pyridoxine 5-phosphate synthase: AWL63_03000.
7. Pyridoxine phosphate => Pyridoxal phosphate. Pyridoxine phosphate + Oxygen <=> Hydrogen peroxide + Pyridoxal phosphate (R00278, EC 1.4.3.5). Catalysed by pyridoxamine 5'-phosphate oxidase: AWL63_06595.

## Further reactions
  O-Phospho-4-hydroxy-L-threonine => 4-Hydroxy-L-threonine. O-Phospho-4-hydroxy-L-threonine + H2O <=> 4-Hydroxy-L-threonine + Orthophosphate (R05086, EC 4.2.3.1). Catalysed by threonine synthase: AWL63_02955, AWL63_08860.
  Pyridoxine <=> Pyridoxal. Pyridoxine + NADP+ <=> Pyridoxal + NADPH + H+ (R01708, EC 1.1.1.65). Catalysed by pyridoxine 4-dehydrogenase: AWL63_14965.
  Pyridoxine <=> Pyridoxal. Pyridoxine + Oxygen <=> Pyridoxal + Hydrogen peroxide (R01711, EC 1.4.3.5). Catalysed by pyridoxamine 5'-phosphate oxidase: AWL63_06595.
  Pyridoxamine phosphate => Pyridoxal phosphate. Pyridoxamine phosphate + H2O + Oxygen <=> Pyridoxal phosphate + Ammonia + Hydrogen peroxide (R00277, EC 1.4.3.5). Catalysed by pyridoxamine 5'-phosphate oxidase: AWL63_06595.
  Pyridoxamine <=> Pyridoxal. Pyridoxamine + H2O + Oxygen <=> Pyridoxal + Ammonia + Hydrogen peroxide (R01710, EC 1.4.3.5). Catalysed by pyridoxamine 5'-phosphate oxidase: AWL63_06595.

## Compounds on the reference map, across all species
Pyridoxal phosphate; L-Glutamine; D-Ribose 5-phosphate; D-Glyceraldehyde 3-phosphate; Succinate semialdehyde; Pyridoxal; Glycolaldehyde; D-Erythrose 4-phosphate; Pyridoxine; Pyridoxamine; Pyridoxine phosphate; Pyridoxamine phosphate; 4-Pyridoxate; 4-Pyridoxolactone; 2-(Acetamidomethylene)succinate; 3-Hydroxy-2-methylpyridine-5-carboxylate; 4-Phospho-D-erythronate; 2-(Hydroxymethyl)-4-oxobutanoate; 3-Hydroxy-2-methylpyridine-4,5-dicarboxylate; 2-(Hydroxymethyl)-3-(acetamidomethylene)succinate; 3-Hydroxy-4-hydroxymethyl-2-methylpyridine-5-carboxylate; 2-Methyl-3-hydroxy-5-formylpyridine-4-carboxylate; Isopyridoxal; 5-Pyridoxolactone; 2-Oxo-3-hydroxy-4-phosphobutanoate; O-Phospho-4-hydroxy-L-threonine; 4-Hydroxy-L-threonine; 2-Amino-3-oxo-4-phosphonooxybutyrate; 3-Amino-2-oxopropyl phosphate

## Related pathways
  Glycolysis / Gluconeogenesis; Pentose phosphate pathway; Glyoxylate and dicarboxylate metabolism; Butanoate metabolism; Thiamine metabolism
